Organism: Verminephrobacter eiseniae EF01-2, genome GCF_000015565.1 (Betaproteobacteria); 1 of 1 orthologous groups of one pathway present.

- Eda, 2-keto-3-deoxy-6-phosphogluconate aldolase (COG0800; EC 4.1.2.14): VEIS_RS12520 (WP_011810315.1, 225 aa), VEIS_RS18275 (WP_011811474.1, 208 aa)

Pathway or system: Entner-Doudoroff pathway.
